Elizabethkingia ursingii G4123

Carbohydrate-active enzymes of this genome, by CAZy family (locus or protein name [GenBank protein]).
Taxonomy ID: 1756150
Lineage: cellular organisms; Bacteria; Pseudomonadati; FCB group; Bacteroidota/Chlorobiota group; Bacteroidota; Flavobacteriia; Flavobacteriales; Weeksellaceae; Elizabethkingia
Glycoside Hydrolases (GH) in 64 proteins; GlycosylTransferases (GT) in 45 proteins; Polysaccharide Lyases (PL) in 3 proteins; Carbohydrate Esterases (CE) in 3 proteins; Carbohydrate-Binding Modules (CBM) in 11 proteins

GH1
  BBD34_03010 [AQX07673.1]
GH2
  BBD34_02205 [AQX07527.1]
  BBD34_07690 [AQX08527.1]
  BBD34_15425 [AQX09933.1]
  BBD34_07070 [AQX08418.1]
GH3
  BBD34_06835 [AQX08375.1]
  BBD34_06170 [AQX08256.1]
  BBD34_03830 [AQX07824.1]
  BBD34_05490 [AQX08131.1]
  BBD34_15030 [AQX09860.1]
GH5+CBM6
  BBD34_01270 [AQX07360.1]
GH13
  BBD34_07125 [AQX08427.1]
  BBD34_15545 [AQX09954.1]
GH16
  BBD34_16800 [AQX10189.1]
GH18
  BBD34_05225 [AQX08082.1]
  BBD34_12915 [AQX09488.1]
  BBD34_16265 [AQX10089.1]
  BBD34_12910 [AQX09487.1]
GH18+CE4+GT2
  BBD34_01040 [AQX07317.1]
GH19
  BBD34_12740 [AQX09454.1]
GH20
  BBD34_17350 [AQX10290.1]
  BBD34_10635 [AQX09073.1]
  BBD34_15395 [AQX09927.1]
GH20+CBM32
  BBD34_01440 [AQX07388.1]
GH23
  BBD34_16630 [AQX10156.1]
GH25
  BBD34_12360 [AQX10764.1]
GH27
  BBD34_16330 [AQX10100.1]
GH29
  BBD34_09395 [AQX08842.1]
  BBD34_19085 [AQX10605.1]
  BBD34_15435 [AQX09935.1]
  BBD34_06365 [AQX08292.1]
  BBD34_02200 [AQX07526.1]
GH29+CBM32
  BBD34_03275 [AQX07723.1]
GH31+CBM32
  BBD34_18255 [AQX10454.1]
GH35
  BBD34_07510 [AQX08491.1]
GH36
  BBD34_16360 [AQX10106.1]
GH37
  BBD34_01760 [AQX07444.1]
GH43
  BBD34_05125 [AQX10691.1]
GH43+CBM32
  BBD34_18580 [AQX10515.1]
GH63
  BBD34_18100 [AQX10424.1]
GH65
  BBD34_01820 [AQX10652.1]
GH73
  BBD34_02155 [AQX07519.1]
GH73+CBM50+CBM50
  BBD34_12645 [AQX09440.1]
GH88
  BBD34_16380 [AQX10110.1]
GH89
  BBD34_06770 [AQX08363.1]
GH92
  BBD34_11430 [AQX09217.1]
  BBD34_06785 (fragment) [AQX10710.1]
  BBD34_17925 [AQX10395.1]
GH95
  BBD34_13060 [AQX09516.1]
  BBD34_07040 [AQX08412.1]
GH97
  BBD34_08015 [AQX08586.1]
  BBD34_18105 [AQX10840.1]
GH109
  BBD34_02000 [AQX07489.1]
GH123
  BBD34_15385 [AQX09925.1]
GH125
  BBD34_17975 [AQX10404.1]
GH130
  BBD34_00180 [AQX07161.1]
  BBD34_00575 [AQX07236.1]
  BBD34_03795 [AQX07818.1]
GH144
  BBD34_06175 [AQX08257.1]
GH154
  BBD34_15650 [AQX09971.1]
GH171
  BBD34_14255 [AQX09728.1]
GHnc
  BBD34_07385 [AQX08468.1]
GT1
  BBD34_11060 [AQX09152.1]
GT2
  BBD34_06055 [AQX08235.1]
  BBD34_06035 [AQX08231.1]
  BBD34_16355 [AQX10105.1]
  BBD34_10685 [AQX09081.1]
  BBD34_10225 [AQX08998.1]
  BBD34_10655 [AQX09077.1]
  BBD34_18035 [AQX10836.1]
  BBD34_02890 [AQX07649.1]
  BBD34_18800 [AQX10551.1]
  BBD34_02255 [AQX07536.1]
  BBD34_06060 [AQX08236.1]
  BBD34_05895 [AQX08204.1]
  BBD34_06075 [AQX08239.1]
  BBD34_04060 [AQX10681.1]
GT4
  BBD34_05880 [AQX08201.1]
  BBD34_10665 [AQX09078.1]
  BBD34_05905 [AQX08206.1]
  BBD34_06015 [AQX10702.1]
  BBD34_06020 [AQX08228.1]
  BBD34_05875 [AQX08200.1]
  BBD34_02085 [AQX07505.1]
  BBD34_10660 [AQX10744.1]
  BBD34_10670 [AQX09079.1]
  BBD34_06025 [AQX08229.1]
  BBD34_06840 [AQX08376.1]
  BBD34_18810 [AQX10553.1]
  BBD34_03800 [AQX10679.1]
GT5
  BBD34_17990 [AQX10835.1]
  BBD34_05745 (fragment) [AQX08175.1]
GT8
  BBD34_06065 [AQX08237.1]
GT14
  BBD34_03770 [AQX07814.1]
GT19
  BBD34_10930 [AQX09126.1]
GT28
  BBD34_09790 [AQX08921.1]
GT30
  BBD34_10790 [AQX09100.1]
GT32
  BBD34_04390 [AQX07926.1]
  BBD34_12410 [AQX09395.1]
GT35
  BBD34_15350 [AQX09918.1]
GT51
  BBD34_08800 [AQX08733.1]
  BBD34_02515 [AQX07585.1]
GT119
  BBD34_09165 [AQX08800.1]
  BBD34_09785 [AQX08920.1]
GT129
  BBD34_06030 [AQX08230.1]
GTnc
  BBD34_05455 [AQX08125.1]
PL8
  BBD34_05315 [AQX08097.1]
  BBD34_05310 [AQX08096.1]
PL35
  BBD34_05300 [AQX08094.1]
CE11
  BBD34_03505 [AQX07765.1]
CE14
  BBD34_10840 [AQX09110.1]
CBM13
  BBD34_17625 [AQX10342.1]
CBM20+CBM20+GH77
  BBD34_11050 [AQX09150.1]
CBM32
  BBD34_17290 [AQX10279.1]
CBM48+GH13
  BBD34_17985 [AQX10406.1]
CBM50+CBM50+CBM50+CBM50
  BBD34_07930 [AQX08573.1]